Phosphatidylethanolamine biosynthesis in Streptomyces harbinensis

Class: Phospholipid metabolism. Proteins placed by automatic annotation (unreviewed entries).

Sub-pathway: phosphatidylethanolamine from CDP-diacylglycerol
Step 2 of 2: phosphatidylserine decarboxylase (EC 4.1.1.65). Genes: psd (SAMN05444716_101528, A0A1I6PI78)
  a 1,2-diacyl-sn-glycero-3-phospho-L-serine + H(+) = a 1,2-diacyl-sn-glycero-3-phosphoethanolamine + CO2 [RHEA:20828]
